Phenylalanine, tyrosine and tryptophan biosynthesis - Shewanella polaris
KEGG pathway spol00400
Organism: Shewanella polaris (Prokaryotes > Bacteria > other Gammaproteobacteria > Shewanella)
The steps and any description are KEGG's general ones. This genome's genes are matched to them by orthology.
Class: Metabolism > Amino acid metabolism

## Tryptophan biosynthesis, chorismate => tryptophan (module M00023, complete in this genome)
(1) Chorismate => Anthranilate. Chorismate + Ammonia <=> Anthranilate + Pyruvate + H2O (R00985, EC 4.1.3.27). Catalysed by anthranilate synthase component I: FH971_12470; anthranilate synthase component II: FH971_12475. Alternatively: Chorismate + L-Glutamine <=> Anthranilate + Pyruvate + L-Glutamate (R00986, EC 4.1.3.27). Catalysed by anthranilate synthase component I: FH971_12470; anthranilate synthase component II: FH971_12475.
(2) Anthranilate <=> N-(5-Phospho-D-ribosyl)anthranilate. N-(5-Phospho-D-ribosyl)anthranilate + Diphosphate <=> Anthranilate + 5-Phospho-alpha-D-ribose 1-diphosphate (R01073, EC 2.4.2.18). Catalysed by anthranilate phosphoribosyltransferase: trpD (FH971_12480).
(3) N-(5-Phospho-D-ribosyl)anthranilate <=> 1-(2-Carboxyphenylamino)-1-deoxy-D-ribulose 5-phosphate (R03509, EC 5.3.1.24). Catalysed by indole-3-glycerol phosphate synthase / phosphoribosylanthranilate isomerase: trpCF (FH971_12485).
(4) 1-(2-Carboxyphenylamino)-1-deoxy-D-ribulose 5-phosphate <=> Indoleglycerol phosphate. 1-(2-Carboxyphenylamino)-1-deoxy-D-ribulose 5-phosphate <=> Indoleglycerol phosphate + CO2 + H2O (R03508, EC 4.1.1.48). Catalysed by indole-3-glycerol phosphate synthase / phosphoribosylanthranilate isomerase: trpCF.
(5) Indoleglycerol phosphate <=> L-Tryptophan. L-Serine + Indoleglycerol phosphate <=> L-Tryptophan + D-Glyceraldehyde 3-phosphate + H2O (R02722, EC 4.2.1.20). Catalysed by tryptophan synthase alpha chain: trpA (FH971_12495); tryptophan synthase beta chain: trpB (FH971_12490).

## Phenylalanine biosynthesis, chorismate => phenylpyruvate => phenylalanine (module M00024, complete in this genome)
(1) Chorismate <=> Prephenate (R01715, EC 5.4.99.5). Catalysed by chorismate mutase / prephenate dehydratase: FH971_05220; chorismate mutase / prephenate dehydrogenase: tyrA (FH971_05205).
(2) Prephenate => Phenylpyruvate. Prephenate <=> Phenylpyruvate + H2O + CO2 (R01373, EC 4.2.1.51). Catalysed by chorismate mutase / prephenate dehydratase: FH971_05220.
(3) Phenylpyruvate <=> L-Phenylalanine. L-Phenylalanine + 2-Oxoglutarate <=> Phenylpyruvate + L-Glutamate (R00694, EC 2.6.1.1, 2.6.1.57, 2.6.1.9). Catalysed by aspartate aminotransferase: FH971_09325; histidinol-phosphate aminotransferase: FH971_08465; aromatic-amino-acid transaminase: FH971_09800.

## Tyrosine biosynthesis, chorismate => HPP => tyrosine (module M00025, complete in this genome)
(1) Chorismate <=> Prephenate. Reaction R01715 (FH971_05220, tyrA), as in step 1 of module M00024.
(2) Prephenate <=> 3-(4-Hydroxyphenyl)pyruvate. Prephenate + NAD+ <=> 3-(4-Hydroxyphenyl)pyruvate + CO2 + NADH + H+ (R01728, EC 1.3.1.12). Catalysed by chorismate mutase / prephenate dehydrogenase: tyrA.
(3) 3-(4-Hydroxyphenyl)pyruvate <=> L-Tyrosine. L-Tyrosine + 2-Oxoglutarate <=> 3-(4-Hydroxyphenyl)pyruvate + L-Glutamate (R00734, EC 2.6.1.1, 2.6.1.57, 2.6.1.9). Catalysed by aspartate aminotransferase: FH971_09325; histidinol-phosphate aminotransferase: FH971_08465; aromatic-amino-acid transaminase: FH971_09800.

## Shikimate pathway, phosphoenolpyruvate + erythrose-4P => chorismate (module M00022, partly present)
(1) Phosphoenolpyruvate + D-Erythrose 4-phosphate => 2-Dehydro-3-deoxy-D-arabino-heptonate 7-phosphate. Phosphoenolpyruvate + D-Erythrose 4-phosphate + H2O <=> 2-Dehydro-3-deoxy-D-arabino-heptonate 7-phosphate + Orthophosphate (R01826, EC 2.5.1.54). Catalysed by 3-deoxy-7-phosphoheptulonate synthase: FH971_05200, FH971_11495, aroG (FH971_16765).
(2) 2-Dehydro-3-deoxy-D-arabino-heptonate 7-phosphate => 3-Dehydroquinate. 2-Dehydro-3-deoxy-D-arabino-heptonate 7-phosphate <=> 3-Dehydroquinate + Orthophosphate (R03083, EC 4.2.3.4). Catalysed by 3-dehydroquinate synthase: aroB (FH971_01710).
(3) 3-Dehydroquinate <=> 3-Dehydroshikimate. 3-Dehydroquinate <=> 3-Dehydroshikimate + H2O (R03084, EC 4.2.1.10). Catalysed by 3-dehydroquinate dehydratase II: aroQ (FH971_18070).
(4) 3-Dehydroshikimate <=> Shikimate. Shikimate + NADP+ <=> 3-Dehydroshikimate + NADPH + H+ (R02413, EC 1.1.1.25). Catalysed by shikimate dehydrogenase: aroE (FH971_00170).
(5) Shikimate => Shikimate 3-phosphate. ATP + Shikimate <=> ADP + Shikimate 3-phosphate (R02412, EC 2.7.1.71). Catalysed by shikimate kinase: aroK (FH971_01705).
(6) Shikimate 3-phosphate <=> 5-O-(1-Carboxyvinyl)-3-phosphoshikimate. Phosphoenolpyruvate + Shikimate 3-phosphate <=> Orthophosphate + 5-O-(1-Carboxyvinyl)-3-phosphoshikimate (R03460, EC 2.5.1.19). Catalysed by 3-phosphoshikimate 1-carboxyvinyltransferase: aroA (FH971_09330).
(7) 5-O-(1-Carboxyvinyl)-3-phosphoshikimate => Chorismate. Reaction R01714. No gene is listed for this step.

## Further reactions
  Prephenate => L-Arogenate. Oxaloacetate + L-Arogenate <=> L-Aspartate + Prephenate (R01731, EC 2.6.1.57). Catalysed by aromatic-amino-acid transaminase: FH971_09800.
  L-Arogenate => L-Phenylalanine. L-Arogenate <=> L-Phenylalanine + H2O + CO2 (R00691, EC 4.2.1.51). Catalysed by chorismate mutase / prephenate dehydratase: FH971_05220.
  Indoleglycerol phosphate <=> Indole. Indoleglycerol phosphate <=> Indole + D-Glyceraldehyde 3-phosphate (R02340, EC 4.2.1.20). Catalysed by tryptophan synthase alpha chain: trpA; tryptophan synthase beta chain: trpB.
  Indole => L-Tryptophan. L-Serine + Indole <=> L-Tryptophan + H2O (R00674, EC 4.2.1.20). Catalysed by tryptophan synthase alpha chain: trpA; tryptophan synthase beta chain: trpB.
  L-Phenylalanine => L-Tyrosine. Tetrahydrobiopterin + L-Phenylalanine + Oxygen <=> Dihydrobiopterin + L-Tyrosine + H2O (R01795, EC 1.14.16.1). Catalysed by phenylalanine-4-hydroxylase: FH971_13030.

## Modules complete in this genome
  Tryptophan biosynthesis, chorismate => tryptophan (M00023)
  Phenylalanine biosynthesis, chorismate => phenylpyruvate => phenylalanine (M00024)
  Tyrosine biosynthesis, chorismate => HPP => tyrosine (M00025)
